Clusters of the STRING functional association network
Organism: Helianthus annuus
Each line gives the genes, then the name.

A0A251SMF5, A0A251SPX7, A0A251TER9, A0A251UE89, A0A251UXD2 -> MAP kinase kinase kinase activity, and Receptor-like kinase WAK-like
A0A251RYF2, APK2B, A0A251SG51, A0A251SIY7, A0A251SMC4, PPCK2, A0A251TBW9, A0A251TFI3, A0A251TKT8, A0A251TL96, A0A251TS28, PPCK1, A0A251U9F3, A0A251UN05, A0A251V1B7, A0A251V4X5, A0A251VB15, A0A251VL92 -> Mixed, incl. Response to cycloheximide, and Receptor-like kinase WAK-like
A0A251RYF2, A0A251SG51, A0A251SIY7, A0A251SMC4, A0A251TFI3, A0A251TKT8, A0A251U9F3, A0A251UN05, A0A251VB15, A0A251VL92 -> Mixed, incl. Receptor-like kinase WAK-like, and Pattern recognition receptor signaling pathway
A0A251RYF2, A0A251SIY7, A0A251TFI3, A0A251TKT8, A0A251U9F3 -> Mixed, incl. NAF domain, and Transmembrane receptor protein tyrosine kinase activity
A0A251SG51, A0A251SMC4, A0A251UN05, A0A251VB15, A0A251VL92 -> Pattern recognition receptor signaling pathway, and Receptor-like kinase WAK-like
APK2B, PPCK2, A0A251TS28, PPCK1, A0A251V1B7, A0A251V4X5 -> Mixed, incl. Response to cycloheximide
A0A251RTX3, A0A251RXQ9, MAPKKK21, A0A251TDP3, A0A251VAT6 -> Mixed, incl. Rust resistance kinase Lr10, and Tyrosine-protein kinase, active site
A0A251RQ73, A0A251RY80, A0A251S2X7, A0A251S7R7, A0A251SCM0, A0A251SD77, A0A251SYN3, A0A251TB79, A0A251TXV3, A0A251UBQ9, A0A251UKB9, A0A251UZ15, A0A251VEN0, A0A251VTD7 -> Mixed, incl. LEAF RUST 10 DISEASE-RESISTANCE LOCUS RECEPTOR-LIKE PROTEIN KINASE-like 1.1/1.2/1.3/1.4/1.5, and Protein serine/threonine/tyrosine kinase activity
A0A251RY80, A0A251SCM0, A0A251SYN3, A0A251TB79, A0A251UKB9, A0A251UZ15 -> Protein serine/threonine/tyrosine kinase activity, and Calcium-dependent protein kinase activity
A0A251RQ73, A0A251S2X7, A0A251S7R7, A0A251TXV3, A0A251UBQ9, A0A251VEN0, A0A251VTD7 -> Mixed, incl. LEAF RUST 10 DISEASE-RESISTANCE LOCUS RECEPTOR-LIKE PROTEIN KINASE-like 1.1/1.2/1.3/1.4/1.5, and Protein serine/threonine/tyrosine kinase activity
A0A251SNN8, A0A251TV24, A0A251UAP1, A0A251UPJ9, A0A251UTY1 -> Mixed, incl. Tyrosine kinase, catalytic domain, and PAN-like domain
A0A251RQR8, A0A251RVF5, A0A251RVR7, A0A251RWP0, A0A251RWU3, A0A251S8D5, A0A251SA09, A0A251SEB1, A0A251SIM2, A0A251SJX2, A0A251SME5, A0A251SUS6, A0A251SVU6, A0A251SWF1, A0A251SWV1, A0A251T0Y3, A0A251T6G3, A0A251T6S5, A0A251T7L2, A0A251TB34, A0A251TFK5, A0A251TG76, A0A251THN3, A0A251TI19, A0A251TPC8, A0A251TRF9, ATN1, A0A251TY75, A0A251U025, A0A251U035, A0A251U632, A0A251U6P0, A0A251UC63, A0A251UGF4, A0A251UNJ6, A0A251UWD6, A0A251V4V1, A0A251V5F6, A0A251V5P4, A0A251V786, MAPKKK15, A0A251VC55, A0A251VFQ3, A0A251VKA5 -> Mostly uncharacterized, incl. Protein serine/threonine/tyrosine kinase activity, and Receptor-like kinase WAK-like
A0A251RVF5, A0A251RVR7, A0A251RWP0, A0A251RWU3, A0A251S8D5, A0A251SA09, A0A251SEB1, A0A251SIM2, A0A251SME5, A0A251SVU6, A0A251T0Y3, A0A251T6G3, A0A251T6S5, A0A251T7L2, A0A251TB34, A0A251TFK5, A0A251TG76, A0A251THN3, A0A251TI19, A0A251TPC8, ATN1, A0A251TY75, A0A251U025, A0A251U035, A0A251U6P0, A0A251UC63, A0A251UGF4, A0A251UNJ6, A0A251UWD6, A0A251V4V1, A0A251V5F6, A0A251V5P4, A0A251V786, A0A251VC55, A0A251VFQ3, A0A251VKA5 -> Mostly uncharacterized, incl. Tyrosine-protein kinase, active site, and TIR domain
A0A251RWU3, A0A251SA09, A0A251SIM2, A0A251SVU6, A0A251T6G3, A0A251T6S5, A0A251TB34, A0A251TFK5, A0A251TG76, A0A251THN3, A0A251TI19, ATN1, A0A251TY75, A0A251U025, A0A251UNJ6, A0A251VC55 -> Mostly uncharacterized, incl. TIR domain, and Transmembrane receptor protein tyrosine kinase activity
A0A251SIM2, A0A251TG76, A0A251THN3, A0A251TI19, ATN1, A0A251TY75 -> Mixed, incl. Protein serine/threonine/tyrosine kinase activity, and Receptor-like kinase WAK-like
A0A251RWU3, A0A251SA09, A0A251T6G3, A0A251T6S5, A0A251TB34 -> TIR domain, and Transmembrane receptor protein tyrosine kinase activity
A0A251RVR7, A0A251RWP0, A0A251S8D5, A0A251SEB1, A0A251T0Y3, A0A251T7L2, A0A251U035, A0A251U6P0, A0A251UC63, A0A251UGF4, A0A251UWD6, A0A251V5F6, A0A251V5P4, A0A251V786, A0A251VFQ3, A0A251VKA5 -> Mostly uncharacterized, incl. Formin Homology 2 Domain, and Legume lectin, beta chain, Mn/Ca-binding site
A0A251SEB1, A0A251T0Y3, A0A251U6P0, A0A251UGF4, A0A251V5P4 -> Mixed, incl. Detection of hormone stimulus, and Heavy-metal-associated domain
A0A251RVR7, A0A251RWP0, A0A251S8D5, A0A251T7L2, A0A251U035, A0A251UWD6, A0A251V5F6, A0A251VFQ3 -> Mixed, incl. Formin Homology 2 Domain, and LEAF RUST 10 DISEASE-RESISTANCE LOCUS RECEPTOR-LIKE PROTEIN KINASE-like 1.1/1.2/1.3/1.4/1.5
A0A251RQR8, A0A251SJX2, A0A251SUS6, A0A251SWF1, A0A251SWV1, A0A251TRF9, A0A251U632, MAPKKK15 -> Mixed, incl. Wall-associated kinase, and Protein kinase binding
A0A251SFF5, A0A251SFL8, A0A251SIC5, A0A251SK75, A0A251TDX9, A0A251TGV4, A0A251THU0, A0A251UJY5, A0A251UM04, A0A251VGS9, A0A251VSE1, A0A251VSY2 -> Mixed, incl. Integrin, and Pattern recognition receptor signaling pathway
A0A251SFF5, A0A251SFL8, A0A251SK75, A0A251TGV4, A0A251THU0, A0A251VSE1, A0A251VSY2 -> Mixed, incl. Integrin, and Pattern recognition receptor signaling pathway
A0A251RWQ8, A0A251SRL7, A0A251TMP9, A0A251UIK8, A0A251V2U1 -> Mixed, incl. Pattern recognition receptor signaling pathway, and Toll - interleukin 1 - resistance
A0A251RPD3, A0A251RQI8, A0A251S8K3, RLK1, A0A251SU69, A0A251T3Z2, A0A251TLY6, A0A251TSP5, A0A251TYI1, A0A251UDH4, A0A251UEA8, A0A251VDL1, A0A251VQB0, A0A251VR86 -> Mixed, incl. Tyrosine kinase, catalytic domain, and Transmembrane receptor protein tyrosine kinase activity
A0A251RPD3, A0A251S8K3, A0A251T3Z2, A0A251UDH4, A0A251VQB0, A0A251VR86 -> Mixed, incl. Tyrosine kinase, catalytic domain, and Epidermal growth factor-like domain.
A0A251SU69, A0A251TLY6, A0A251TSP5, A0A251TYI1, A0A251UEA8 -> Mixed, incl. Receptor-like cytosolic serine/threonine-protein kinase RBK1/2/STUNTED, and Malectin-like domain
A0A1Y3BX43, A0A251S9F6, A0A251SIE1, A0A251SKR8, A0A251TEJ0, A0A251TNA2 -> Mixed, incl. S-locus receptor kinase, C-terminal, and Receptor-like kinase WAK-like
A0A1Y3BY95, A0A251RN83, A0A251RXD8, A0A251S1U4, A0A251SNR7, A0A251TAQ4, A0A251TJ96, VIK, A0A251UTD1, A0A251V7W2 -> Mixed, incl. Leaf vascular tissue pattern formation, and Extrinsic component of plasma membrane
A0A251RXD8, A0A251SNR7, VIK, A0A251UTD1, A0A251V7W2 -> Extrinsic component of plasma membrane, and Leaf vascular tissue pattern formation
OVA9, GATA-2, ATTOC64-V, NS1, GATB -> glutamyl-tRNA(Gln) amidotransferase complex, and Glutamine-tRNA synthetase
A0A251SGA9, A0A251TNL3, A0A251TP84, A0A251UVV2, A0A251V2H8 -> LEAF RUST 10 DISEASE-RESISTANCE LOCUS RECEPTOR-LIKE PROTEIN KINASE-like 1.1/1.2/1.3/1.4/1.5, and Rust resistance kinase Lr10
A0A251RTU9, A0A251T7L6, A0A251TMC1, A0A251TWQ6, A0A251UAC2, A0A251VEI2 -> Mixed, incl. Enzyme-linked receptor protein signaling pathway, and Ethylene-activated signaling pathway
EMB246, A0A251TP28, A0A251V3Y2, CRCK3, A0A251VII7 -> Mixed, incl. Pentatricopeptide repeat-containing protein DG1/EMB2279-like, and Protein kinase
A0A251RS65, A0A251RTJ9, A0A251S016, A0A251S1A9, A0A251S1M9, A0A251S5S5, A0A251S5U8, A0A251SAV3, A0A251SG11, A0A251SJ72, A0A251SPB8, A0A251SSI0, A0A251SVB8, A0A251SVM1, A0A251SXX1, A0A251T4J5, A0A251T585, A0A251T9D7, A0A251TAB3, A0A251TAL5, A0A251TB44, A0A251TCM4, A0A251TE44, CRK28, A0A251THH7, A0A251THK1, A0A251THY3, A0A251TSF1, A0A251TXL3, A0A251U3Z2, A0A251U403, A0A251U463, A0A251U473, A0A251U4T1, A0A251U5K9, A0A251U5L3, A0A251U760, A0A251UHY6, A0A251UIR2, CES101, A0A251UM34, A0A251USQ8, A0A251V5W8, A0A251V9U5, A0A251VAP4, A0A251VCQ1, A0A251VJB6, HERK2 -> Mixed, incl. Divergent subfamily of APPLE domains, and Receptor-like protein kinase FERONIA-like
A0A251RS65, A0A251RTJ9, A0A251S016, A0A251S1A9, A0A251S1M9, A0A251S5S5, A0A251S5U8, A0A251SAV3, A0A251SG11, A0A251SJ72, A0A251SPB8, A0A251SSI0, A0A251SVB8, A0A251SVM1, A0A251SXX1, A0A251T4J5, A0A251T585, A0A251T9D7, A0A251TAB3, A0A251TAL5, A0A251TB44, A0A251TCM4, A0A251TE44, A0A251THH7, A0A251THK1, A0A251THY3, A0A251TXL3, A0A251U3Z2, A0A251U403, A0A251U463, A0A251U5K9, A0A251U5L3, A0A251U760, A0A251UIR2, CES101, A0A251UM34, A0A251USQ8, A0A251V5W8, A0A251V9U5, A0A251VAP4, A0A251VCQ1, A0A251VJB6, HERK2 -> S-receptor-like serine/threonine-protein kinase, and Receptor-like protein kinase FERONIA-like
A0A251RS65, A0A251RTJ9, A0A251S016, A0A251S1A9, A0A251S1M9, A0A251S5S5, A0A251S5U8, A0A251SAV3, A0A251SG11, A0A251SJ72, A0A251SPB8, A0A251SSI0, A0A251SVB8, A0A251SVM1, A0A251SXX1, A0A251T585, A0A251TAB3, A0A251TB44, A0A251TCM4, A0A251TE44, A0A251THH7, A0A251THK1, A0A251THY3, A0A251TXL3, A0A251U3Z2, A0A251U403, A0A251U463, A0A251U5K9, A0A251U5L3, CES101, A0A251UM34, A0A251USQ8, A0A251V5W8, A0A251V9U5, A0A251VAP4, A0A251VCQ1, A0A251VJB6, HERK2 -> Mixed, incl. S-receptor-like serine/threonine-protein kinase, and Receptor-like protein kinase FERONIA-like
A0A251RS65, A0A251RTJ9, A0A251S016, A0A251S1A9, A0A251S1M9, A0A251S5U8, A0A251SAV3, A0A251SJ72, A0A251SPB8, A0A251SSI0, A0A251SVB8, A0A251SVM1, A0A251SXX1, A0A251T585, A0A251TAB3, A0A251TB44, A0A251TCM4, A0A251TE44, A0A251THK1, A0A251THY3, A0A251TXL3, A0A251U3Z2, A0A251U463, A0A251U5L3, CES101, A0A251UM34, A0A251USQ8, A0A251V5W8, A0A251V9U5, A0A251VAP4, A0A251VCQ1, HERK2 -> Mixed, incl. Calcium-binding EGF-like domain, and Legume lectin, alpha chain, conserved site
A0A251RS65, A0A251RTJ9, A0A251S016, A0A251S1M9, A0A251S5U8, A0A251SAV3, A0A251SJ72, A0A251SPB8, A0A251SSI0, A0A251SVB8, A0A251SVM1, A0A251SXX1, A0A251TAB3, A0A251TCM4, A0A251TE44, A0A251THK1, A0A251THY3, A0A251U463, A0A251U5L3, CES101, A0A251UM34, A0A251USQ8, A0A251V5W8, A0A251V9U5, A0A251VAP4, A0A251VCQ1, HERK2 -> Mixed, incl. Calcium-binding EGF-like domain, and Legume lectin, alpha chain, conserved site
A0A251S016, A0A251S5U8, A0A251SVB8, A0A251TCM4, A0A251TE44, A0A251U463, A0A251U5L3, CES101, A0A251UM34, A0A251V9U5, A0A251VCQ1, HERK2 -> Mostly uncharacterized, incl. EGF domain, and Growth factor receptor cysteine-rich domain superfamily
A0A251S016, A0A251S5U8, A0A251TE44, A0A251U5L3, A0A251UM34 -> Mixed, incl. EGF domain, and Legume lectin, alpha chain, conserved site
